Organism: Levilactobacillus paucivorans. Proteins placed by automatic annotation (unreviewed entries).

Sub-pathway: phosphatidylglycerol from CDP-diacylglycerol
Step 1 of 2: CDP-diacylglycerol--glycerol-3-phosphate 1-phosphatidyltransferase (EC 2.7.8.5). Genes: IV54_GL001537 (A0A0R2LRU6)
  a CDP-1,2-diacyl-sn-glycerol + sn-glycerol 3-phosphate = a 1,2-diacyl-sn-glycero-3-phospho-(1'-sn-glycero-3'-phosphate) + CMP + H(+) [RHEA:12593]

Pathway: phosphatidylglycerol biosynthesis (phospholipid metabolism) in Levilactobacillus paucivorans.
